Purine synthesis in Alistipes obesi isolate ph8
Subsystem of AGORA2 Alistipes obesi isolate ph8, a genome-scale metabolic model of Alistipes obesi isolate ph8, version 2.01. It holds 12 reactions and 11 genes.

reaction | equation | compartment | EC | gene rule | PMID
ADSL1r: adenylsuccinate lyase | N6-(1,2-Dicarboxyethyl)-AMP <-> AMP + Fumarate | cytosol | 4.3.2.2 | HGGM_RS11495 | -
ADSL2r: adenylosuccinate lyase | (S)-2-[5-Amino-1-(5-phospho-D-ribosyl)imidazole-4-carboxamido]succinate <-> 5-Amino-1-(5-Phospho-D-ribosyl)imidazole-4-carboxamide + Fumarate | cytosol | 4.3.2.2 | HGGM_RS11495 | -
AICART: Phosphoribosylaminoimidazolecarboxamide Formyltransferase | 10-Formyltetrahydrofolate + 5-Amino-1-(5-Phospho-D-ribosyl)imidazole-4-carboxamide <-> 5-Formamido-1-(5-phospho-D-ribosyl)imidazole-4-carboxamide + 5,6,7,8-Tetrahydrofolate | cytosol | 2.1.2.3 | HGGM_RS05835 and HGGM_RS05835 | -
IMPC: IMP Cyclohydrolase | H2O + IMP <-> 5-Formamido-1-(5-phospho-D-ribosyl)imidazole-4-carboxamide | cytosol | 2.1.2.3, 3.5.4.10 | HGGM_RS05835 and HGGM_RS05835 | -
GLUPRT: Glutamine Phosphoribosyldiphosphate Amidotransferase | L-glutamine + H2O + 5-Phospho-alpha-D-ribose 1-diphosphate -> L-glutamate + Diphosphate + 5-Phospho-beta-D-ribosylamine | cytosol | 2.4.2.14 | HGGM_RS05850 | -
PRAGS: phosphoribosylglycinamide synthetase | ATP + Glycine + 5-Phospho-beta-D-ribosylamine -> ADP + N1-(5-Phospho-D-ribosyl)glycinamide + H+ + phosphate | cytosol | 6.3.4.13 | HGGM_RS05830 | -
GARFTi: phosphoribosylglycinamide formyltransferase, irreversible | 10-Formyltetrahydrofolate + N1-(5-Phospho-D-ribosyl)glycinamide -> N2-Formyl-N1-(5-phospho-D-ribosyl)glycinamide + H+ + 5,6,7,8-Tetrahydrofolate | cytosol | 2.1.2.2 | HGGM_RS05840 | -
PRFGS: Phosphoribosylformylglycinamidine Synthase | ATP + N2-Formyl-N1-(5-phospho-D-ribosyl)glycinamide + L-glutamine + H2O -> ADP + 2-(Formamido)-N1-(5-phospho-D-ribosyl)acetamidine + L-glutamate + H+ + phosphate | cytosol | 6.3.5.3 | unknown gene and HGGM_RS05865 and HGGM_RS05865 | -
PRAIS: phosphoribosylaminoimidazole synthase | ATP + 2-(Formamido)-N1-(5-phospho-D-ribosyl)acetamidine -> ADP + 5-amino-1-(5-phospho-D-ribosyl)imidazole + 2 H+ + phosphate | cytosol | 6.3.3.1 | HGGM_RS05845 | -
AIRC4: Phosphoribosylaminoimidazole carboxylase | 5-amino-1-(5-phospho-D-ribosyl)imidazole + ATP + Bicarbonate -> 5-amino-1-(5-phospho-D-ribosyl)imidazole-4-carboxylate + ADP + H+ + phosphate | cytosol | 4.1.1.21 | HGGM_RS05870 and HGGM_RS05875 | -
PRASCSi: phosphoribosylaminoimidazolesuccinocarboxamide synthase | 5-amino-1-(5-phospho-D-ribosyl)imidazole-4-carboxylate + L-aspartate + ATP -> (S)-2-[5-Amino-1-(5-phospho-D-ribosyl)imidazole-4-carboxamido]succinate + ADP + H+ + phosphate | cytosol | 6.3.2.6 | HGGM_RS05855 | -
GART: GAR transformylase-T | ATP + Formate + N1-(5-Phospho-D-ribosyl)glycinamide -> ADP + N2-Formyl-N1-(5-phospho-D-ribosyl)glycinamide + H+ + phosphate | cytosol | 2.1.2.- | HGGM_RS01710 | -

Genes: HGGM_RS11495, HGGM_RS05835, HGGM_RS05870, HGGM_RS05875, HGGM_RS05840, HGGM_RS01710, HGGM_RS05850, HGGM_RS05830, HGGM_RS05845, HGGM_RS05855, HGGM_RS05865